# Glyoxylate and dicarboxylate metabolism - Halanaerobium hydrogeniformans
KEGG pathway has00630
Organism: Halanaerobium hydrogeniformans (Prokaryotes > Bacteria > Clostridia > Halanaerobium)
The steps and any description are KEGG's general ones. This genome's genes are matched to them by orthology.
Class: Metabolism > Carbohydrate metabolism

Reactions:
- Glycolate + Oxygen <=> Glyoxylate + Hydrogen peroxide (R00475, EC 1.1.3.15). Catalysed by glycolate dehydrogenase FAD-linked subunit: Halsa_1514.
- Glycine => L-Serine. 5,10-Methylenetetrahydrofolate + Glycine + H2O <=> Tetrahydrofolate + L-Serine (R00945, EC 2.1.2.1). Catalysed by glycine hydroxymethyltransferase: Halsa_0831.
- Hydroxypyruvate => D-Glycerate. D-Glycerate + NAD+ <=> Hydroxypyruvate + NADH + H+ (R01388, EC 1.1.1.29). Catalysed by glycerate dehydrogenase: Halsa_2088.
- Glycine => Ammonia. Glycine + Tetrahydrofolate + NAD+ <=> 5,10-Methylenetetrahydrofolate + Ammonia + CO2 + NADH + H+ (R01221, EC 1.4.1.27). Catalysed by glycine cleavage system P protein (glycine dehydrogenase) subunit 1: Halsa_0792, Halsa_2378; glycine cleavage system P protein (glycine dehydrogenase) subunit 2: Halsa_0793, Halsa_2377; dihydrolipoyl dehydrogenase: Halsa_0178, Halsa_0788; glycine cleavage system T protein (aminomethyltransferase): Halsa_2380; glycine cleavage system H protein: Halsa_2379.
- Acetyl-CoA + Oxaloacetate <=> Citrate. Citrate + CoA <=> Acetyl-CoA + H2O + Oxaloacetate (R00351, EC 2.3.3.1, 2.3.3.5). Catalysed by citrate synthase: Halsa_1199.
- Citrate <=> cis-Aconitate. Citrate <=> cis-Aconitate + H2O (R01325, EC 4.2.1.3). Catalysed by aconitate hydratase 2 / 2-methylisocitrate dehydratase: Halsa_2045.
- cis-Aconitate <=> Isocitrate. Isocitrate <=> cis-Aconitate + H2O (R01900, EC 4.2.1.3). Catalysed by aconitate hydratase 2 / 2-methylisocitrate dehydratase: Halsa_2045.
- Glycolate => Glyoxylate. Glycolate + Acceptor <=> Glyoxylate + Reduced acceptor (R00476, EC 1.1.99.14). Catalysed by glycolate dehydrogenase FAD-linked subunit: Halsa_1514.
- Glycolate <=> Glyoxylate. Glycolate + NAD+ <=> Glyoxylate + NADH + H+ (R00717, EC 1.1.1.29). Catalysed by glycerate dehydrogenase: Halsa_2088.
- L-Glutamate => L-Glutamine. ATP + L-Glutamate + Ammonia <=> ADP + Orthophosphate + L-Glutamine (R00253, EC 6.3.1.2). Catalysed by glutamine synthetase: Halsa_0204, Halsa_1146, Halsa_2001.
- D-Glycerate => 2-Phospho-D-glycerate. D-Glycerate + ATP <=> 2-Phospho-D-glycerate + ADP (R08572, EC 2.7.1.165). Catalysed by glycerate 2-kinase: Halsa_0510.
- 4-Hydroxy-2-oxoglutarate <=> Pyruvate + Glyoxylate (R00470, EC 4.1.3.42). Catalysed by 2-dehydro-3-deoxyphosphogluconate aldolase / (4S)-4-hydroxy-2-oxoglutarate aldolase: Halsa_0024.

Compounds on the reference map, across all species:
Oxygen; CO2; Ammonia; Pyruvate; Acetyl-CoA; L-Glutamate; 2-Oxoglutarate; Hydrogen peroxide; Acetate; Oxaloacetate; Glycine; Succinate; Glyoxylate; Formate; L-Glutamine; L-Serine; Succinyl-CoA; Propanoyl-CoA; Glycerone phosphate; Butanoyl-CoA; (S)-Malate; Citrate; Glycolate; Hydroxypyruvate; 3-Phospho-D-glycerate; Oxalate; D-Glycerate; Glycolaldehyde; Isocitrate; Oxalyl-CoA; Acetoacetyl-CoA; cis-Aconitate; meso-Tartaric acid; 2-Phospho-D-glycerate; (S)-Methylmalonyl-CoA; Formyl-CoA; Crotonoyl-CoA; Pentanoyl-CoA; (R,R)-Tartaric acid; Dihydroxyfumarate; 2-Phosphoglycolate; 4-Hydroxy-2-oxoglutarate; 2-Hydroxy-3-oxopropanoate; D-Ribulose 1,5-bisphosphate; (R)-Methylmalonyl-CoA; Ethylene glycol; Mesaconate; 3-Ethylmalate; 3-Oxalomalate; 3-Propylmalate; Formyl phosphate; 2-Hydroxy-3-oxoadipate; 2-Hydroxy-3-oxosuccinate; trans-2,3-Epoxysuccinate; (R)-3-Hydroxybutanoyl-CoA; L-threo-3-Methylaspartate; L-Malyl-CoA; L-erythro-3-Methylmalyl-CoA; 2-Methylfumaryl-CoA; N-Formylderivatives; (2S)-Ethylmalonyl-CoA; (2S)-Methylsuccinyl-CoA; (2R)-Ethylmalonyl-CoA; D-Ribulose 1-phosphate

Modules complete in this genome:
- Glycine cleavage system (M00621)

Related pathways:
- Glycolysis / Gluconeogenesis; Citrate cycle (TCA cycle); Pentose phosphate pathway; Ascorbate and aldarate metabolism; Purine metabolism; Alanine, aspartate and glutamate metabolism; Glycine, serine and threonine metabolism; Pyruvate metabolism; Carbon fixation by Calvin cycle; Vitamin B6 metabolism; Nitrogen metabolism
